Organism: Brachypodium distachyon
Source: MapMan bin assignment (PLAZA 5.0)

Genes assigned to this bin (2):
- LOC100844244 (probable histidine kinase 2)
- LOC100824758 (probable histidine kinase 2)

MapMan bin: Phytohormone action > cytokinin > perception and signal transduction > signalling pathway activator (CKI1)
Identifier: 11.4.2.3
Parent bin: Phytohormone action > cytokinin > perception and signal transduction
